Organism: Brevibacillus invocatus. Proteins placed by automatic annotation (unreviewed entries).

Sub-pathway: prephenate from chorismate
Step 1 of 1: chorismate mutase (EC 5.4.99.5). Genes: aroH (EDM52_07080, A0A3M8CHW6)
  chorismate = prephenate [RHEA:13897]

Pathway: prephenate biosynthesis (metabolic intermediate biosynthesis) in Brevibacillus invocatus.
